Protoheme biosynthesis in Sediminihaliea albiluteola

Class: Porphyrin-containing compound metabolism. Proteins placed by automatic annotation (unreviewed entries).

Sub-pathway: protoheme from protoporphyrin-IX
Step 1 of 1: protoporphyrin ferrochelatase (EC 4.98.1.1); coproporphyrin ferrochelatase (EC 4.99.1.9). Genes: hemH (H2508_13700, A0A7W2TYM0)
  heme b + 2 H(+) = protoporphyrin IX + Fe(2+) [RHEA:22584]
  Fe-coproporphyrin III + 2 H(+) = coproporphyrin III + Fe(2+) [RHEA:49572]

Not placed at a step:
Other members. Genes: H2508_09185 (A0A7W2TWK1)
